Coenzyme A biosynthesis in Arcobacter caeni

Class: Cofactor biosynthesis. Proteins placed by automatic annotation (unreviewed entries).

Sub-pathway: CoA from (R)-pantothenate
Step 1 of 5: pantothenate kinase (EC 2.7.1.33). Genes: B0174_01475 (A0A363D3T4)
  (R)-pantothenate + ATP = (R)-4'-phosphopantothenate + ADP + H(+) [RHEA:16373]
Step 3 of 5: phosphopantothenoylcysteine decarboxylase (EC 4.1.1.36); phosphopantothenate--cysteine ligase (CTP) (EC 6.3.2.5). Genes: coaBC (B0174_06395, A0A363CZR0)
  N-[(R)-4-phosphopantothenoyl]-L-cysteine + H(+) = (R)-4'-phosphopantetheine + CO2 [RHEA:16793]
  (R)-4'-phosphopantothenate + L-cysteine + CTP = N-[(R)-4-phosphopantothenoyl]-L-cysteine + CMP + diphosphate + H(+) [RHEA:19397]
Step 4 of 5: pantetheine-phosphate adenylyltransferase (EC 2.7.7.3). Genes: coaD (B0174_10015, A0A363CX10)
  (R)-4'-phosphopantetheine + ATP + H(+) = 3'-dephospho-CoA + diphosphate [RHEA:19801]
Step 5 of 5: dephospho-CoA kinase (EC 2.7.1.24). Genes: coaE (B0174_03205, A0A363D424)
  3'-dephospho-CoA + ATP = ADP + CoA + H(+) [RHEA:18245]
